A KEGG organism pathway
Organism: Rhizobium phaseoli (Prokaryotes > Bacteria > Alphaproteobacteria > Rhizobium)
Projected from a reference pathway through KEGG orthologs, so not all of it need apply to this organism.

Reactions:
  L-Tyrosine => L-Tyrosyl-tRNA(Tyr). ATP + L-Tyrosine + tRNA(Tyr) <=> AMP + Diphosphate + L-Tyrosyl-tRNA(Tyr) (R02918, EC 6.1.1.1). Catalysed by tyrosyl-tRNA synthetase: tyrS (AMC79_CH02397).
  L-Alanine => L-Alanyl-tRNA. ATP + L-Alanine + tRNA(Ala) <=> AMP + Diphosphate + L-Alanyl-tRNA (R03038, EC 6.1.1.7). Catalysed by alanyl-tRNA synthetase: alaS (AMC79_CH02449).
  L-Arginine => L-Arginyl-tRNA(Arg). ATP + L-Arginine + tRNA(Arg) <=> AMP + Diphosphate + L-Arginyl-tRNA(Arg) (R03646, EC 6.1.1.19). Catalysed by arginyl-tRNA synthetase: argS (AMC79_CH01945).
  L-Asparaginyl-tRNA(Asn) => L-Aspartyl-tRNA(Asn). L-Asparaginyl-tRNA(Asn) + L-Glutamate + Orthophosphate + ADP <=> L-Aspartyl-tRNA(Asn) + L-Glutamine + ATP + H2O (R04212, EC 6.3.5.6). Catalysed by aspartyl-tRNA(Asn)/glutamyl-tRNA(Gln) amidotransferase subunit A: AMC79_PB00254, AMC79_CH00266, gatA (AMC79_CH01986); aspartyl-tRNA(Asn)/glutamyl-tRNA(Gln) amidotransferase subunit B: gatB (AMC79_CH01991); aspartyl-tRNA(Asn)/glutamyl-tRNA(Gln) amidotransferase subunit C: gatC (AMC79_CH01985).
  L-Cysteine => L-Cysteinyl-tRNA(Cys). ATP + L-Cysteine + tRNA(Cys) <=> AMP + Diphosphate + L-Cysteinyl-tRNA(Cys) (R03650, EC 6.1.1.16). Catalysed by cysteinyl-tRNA synthetase: cysS (AMC79_CH01453).
  Glutaminyl-tRNA => L-Glutamyl-tRNA(Gln). Glutaminyl-tRNA + L-Glutamate + Orthophosphate + ADP <=> L-Glutamyl-tRNA(Gln) + L-Glutamine + ATP + H2O (R03905, EC 6.3.5.7). Catalysed by aspartyl-tRNA(Asn)/glutamyl-tRNA(Gln) amidotransferase subunit A: AMC79_PB00254, AMC79_CH00266, gatA; aspartyl-tRNA(Asn)/glutamyl-tRNA(Gln) amidotransferase subunit B: gatB; aspartyl-tRNA(Asn)/glutamyl-tRNA(Gln) amidotransferase subunit C: gatC.
  Glycine => Glycyl-tRNA(Gly). ATP + Glycine + tRNA(Gly) <=> AMP + Diphosphate + Glycyl-tRNA(Gly) (R03654, EC 6.1.1.14). Catalysed by glycyl-tRNA synthetase alpha chain: glyQ (AMC79_CH00909); glycyl-tRNA synthetase beta chain: glyS (AMC79_CH00918).
  L-Histidine => L-Histidyl-tRNA(His). ATP + L-Histidine + tRNA(His) <=> AMP + Diphosphate + L-Histidyl-tRNA(His) (R03655, EC 6.1.1.21). Catalysed by histidyl-tRNA synthetase: hisS (AMC79_CH00847).
  L-Isoleucine => L-Isoleucyl-tRNA(Ile). ATP + L-Isoleucine + tRNA(Ile) <=> AMP + Diphosphate + L-Isoleucyl-tRNA(Ile) (R03656, EC 6.1.1.5). Catalysed by isoleucyl-tRNA synthetase: ileS (AMC79_CH00857).
  L-Leucine => L-Leucyl-tRNA. ATP + L-Leucine + tRNA(Leu) <=> AMP + Diphosphate + L-Leucyl-tRNA (R03657, EC 6.1.1.4). Catalysed by leucyl-tRNA synthetase: leuS (AMC79_CH04340).
  L-Lysine => L-Lysyl-tRNA. ATP + L-Lysine + tRNA(Lys) <=> AMP + Diphosphate + L-Lysyl-tRNA (R03658, EC 6.1.1.6). Catalysed by lysyl-tRNA synthetase, class II: lysS (AMC79_CH03846).
  L-Methionine => L-Methionyl-tRNA. ATP + L-Methionine + tRNA(Met) <=> AMP + Diphosphate + L-Methionyl-tRNA (R03659, EC 6.1.1.10). Catalysed by methionyl-tRNA synthetase: metG (AMC79_CH02291).
  L-Methionyl-tRNA + 10-Formyltetrahydrofolate <=> Tetrahydrofolate + N-Formylmethionyl-tRNA (R03940, EC 2.1.2.9). Catalysed by methionyl-tRNA formyltransferase: fmt (AMC79_CH00458).
  L-Phenylalanine => L-Phenylalanyl-tRNA(Phe). ATP + L-Phenylalanine + tRNA(Phe) <=> AMP + Diphosphate + L-Phenylalanyl-tRNA(Phe) (R03660, EC 6.1.1.20). Catalysed by phenylalanyl-tRNA synthetase alpha chain: pheS (AMC79_CH00303); phenylalanyl-tRNA synthetase beta chain: pheT (AMC79_CH00304).
  L-Proline => L-Prolyl-tRNA(Pro). ATP + L-Proline + tRNA(Pro) <=> AMP + Diphosphate + L-Prolyl-tRNA(Pro) (R03661, EC 6.1.1.15). Catalysed by prolyl-tRNA synthetase: proS (AMC79_CH01655).
  L-Serine => L-Seryl-tRNA(Ser). ATP + L-Serine + tRNA(Ser) <=> AMP + Diphosphate + L-Seryl-tRNA(Ser) (R03662, EC 6.1.1.11). Catalysed by seryl-tRNA synthetase: serS (AMC79_CH01953).
  L-Threonine => L-Threonyl-tRNA(Thr). ATP + L-Threonine + tRNA(Thr) <=> AMP + Diphosphate + L-Threonyl-tRNA(Thr) (R03663, EC 6.1.1.3). Catalysed by threonyl-tRNA synthetase: thrS (AMC79_CH02335).
  L-Tryptophan => L-Tryptophanyl-tRNA(Trp). ATP + L-Tryptophan + tRNA(Trp) <=> AMP + Diphosphate + L-Tryptophanyl-tRNA(Trp) (R03664, EC 6.1.1.2). Catalysed by tryptophanyl-tRNA synthetase: trpS (AMC79_CH00424).
  L-Valine => L-Valyl-tRNA(Val). ATP + L-Valine + tRNA(Val) <=> AMP + Diphosphate + L-Valyl-tRNA(Val) (R03665, EC 6.1.1.9). Catalysed by valyl-tRNA synthetase: valS (AMC79_CH01939).
  L-Aspartate => L-Aspartyl-tRNA(Asp). tRNA(Asp) + L-Aspartate + ATP <=> L-Aspartyl-tRNA(Asp) + Diphosphate + AMP (R05577, EC 6.1.1.12). Catalysed by aspartyl-tRNA synthetase: aspS (AMC79_CH01517).
  L-Glutamate => L-Glutamyl-tRNA(Glu). tRNA(Glu) + L-Glutamate + ATP <=> L-Glutamyl-tRNA(Glu) + Diphosphate + AMP (R05578, EC 6.1.1.17). Catalysed by glutamyl-tRNA synthetase: gltX (AMC79_CH03845).
  L-Serine => L-Seryl-tRNA(Sec). ATP + L-Serine + tRNA(Sec) <=> AMP + Diphosphate + L-Seryl-tRNA(Sec) (R08218, EC 6.1.1.11). Catalysed by seryl-tRNA synthetase: serS.
  L-Seryl-tRNA(Sec) => L-Selenocysteinyl-tRNA(Sec). L-Seryl-tRNA(Sec) + Selenophosphoric acid <=> L-Selenocysteinyl-tRNA(Sec) + Orthophosphate (R08219, EC 2.9.1.1). Catalysed by L-seryl-tRNA(Ser) seleniumtransferase: AMC79_PB00277.

Other genes on the map:
  AMC79_CH03565: tRNA-Ala [K14218]
  AMC79_CH03948: tRNA-Ala [K14218]
  AMC79_CH00065: tRNA-Ala [K14218]
  AMC79_CH00106: tRNA-Ala [K14218]
  AMC79_CH02019: tRNA-Arg [K14219]
  AMC79_CH00480: tRNA-Arg [K14219]
  AMC79_CH04041: tRNA-Arg [K14219]
  AMC79_CH03340: tRNA-Arg [K14219]
  AMC79_CH01933: tRNA-Asn [K14220]
  AMC79_CH01632: tRNA-Asp [K14221]
  AMC79_CH01633: tRNA-Asp [K14221]
  AMC79_CH01936: tRNA-Cys [K14222]
  AMC79_CH01056: tRNA-Gln [K14223]
  AMC79_CH00813: tRNA-Gln [K14223]
  AMC79_CH02011: tRNA-Glu [K14224]
  AMC79_CH02010: tRNA-Glu [K14224]
  AMC79_CH02012: tRNA-Glu [K14224]
  AMC79_CH04198: tRNA-Gly [K14225]
  AMC79_CH01696: tRNA-Gly [K14225]
  AMC79_CH00562: tRNA-Gly [K14225]
  AMC79_CH00770: tRNA-His [K14226]
  AMC79_CH03566: tRNA-Ile [K14227]
  AMC79_CH03949: tRNA-Ile [K14227]
  AMC79_CH00064: tRNA-Ile [K14227]
  AMC79_CH02361: tRNA-Leu [K14228]
  AMC79_CH00280: tRNA-Leu [K14228]
  AMC79_CH01883: tRNA-Leu [K14228]
  AMC79_CH01970: tRNA-Leu [K14228]
  AMC79_CH03980: tRNA-Leu [K14228]
  AMC79_CH02156: tRNA-Lys [K14229]
  AMC79_CH02875: tRNA-Lys [K14229]
  AMC79_CH03561: tRNA-Met [K14230]
  AMC79_CH03944: tRNA-Met [K14230]
  AMC79_CH00069: tRNA-Met [K14230]
  AMC79_CH03612: tRNA-Met [K14230]
  AMC79_CH03091: tRNA-Met [K14230]
  AMC79_CH00625: tRNA-Phe [K14231]
  AMC79_CH02017: tRNA-Pro [K14232]
  AMC79_CH01571: tRNA-Pro [K14232]
  AMC79_CH01075: tRNA-Pro [K14232]
  AMC79_CH02298: tRNA-Ser [K14233]
  AMC79_CH00235: tRNA-Ser [K14233]
  AMC79_CH04283: tRNA-Ser [K14233]
  AMC79_CH01402: tRNA-Ser [K14233]
  AMC79_CH00543: tRNA-Thr [K14234]
  AMC79_CH01689: tRNA-Thr [K14234]
  AMC79_CH00615: tRNA-Thr [K14234]
  AMC79_CH01701: tRNA-Trp [K14235]
  AMC79_CH01695: tRNA-Tyr [K14236]
  AMC79_CH01631: tRNA-Val [K14237]
  AMC79_CH03752: tRNA-Val [K14237]

The pathway described above: Aminoacyl-tRNA biosynthesis - Rhizobium phaseoli
KEGG pathway rpha00970
Class: Genetic Information Processing > Translation
